One subsystem of EMBL GEMs Algoriphagus ornithinivorans DSM 15282, a genome-scale metabolic model of Algoriphagus ornithinivorans DSM 15282: 8 reactions and 16 genes.
The model file names no subsystems; reactions are grouped by the subsystem or pathway that their identifiers have in BiGG, VMH, KEGG or MetaCyc, so a group may be only a fragment of its pathway.

reaction | equation | compartment | EC | gene rule | PMID
Cytochrome c oxidase, synechocystis (2 protons) | 4 H+ [cytosol] + 0.5 O2 [periplasm] + 2 Ferrocytochrome c6 [periplasm] => 2 H+ [periplasm] + H2O [periplasm] + 2 Ferricytochrome c6 [periplasm] | several | - | - | -
Glucose dehydrogenase (ubiquinone-8 as acceptor) (periplasm) | Ubiquinone-8 [cytosol] + D-Glucose [periplasm] + H2O [periplasm] => Ubiquinol-8 [cytosol] + D-Gluconate [periplasm] + H+ [periplasm] | several | - | BM073_RS07510 or BM073_RS15090 or BM073_RS16720 | -
L-Lactate dehydrogenase (ubiquinone) | L-Lactate + Ubiquinone-8 => Pyruvate + Ubiquinol-8 | cytosol | 1.1.2.3 | BM073_RS13490 and BM073_RS13495 and BM073_RS13500 | -
L-Lactate dehydrogenase (menaquinone) | L-Lactate + Menaquinone 8 => Menaquinol 8 + Pyruvate | cytosol | 1.1.2.3 | BM073_RS13490 and BM073_RS13495 and BM073_RS13500 | -
NAD transhydrogenase | NAD+ + NADPH => NADH + NADP+ | cytosol | 1.6.1.3 | (BM073_RS13040 and WP_091654982.1) or (BM073_RS13040 and BM073_RS13045 and WP_091654982.1) | -
QRr | H+ + NADPH + Ubiquinone => NADP+ + Ubiquinol | cytosol | - | BM073_RS06235 | -
NAD(P) transhydrogenase (periplasm) | NADH [cytosol] + NADP+ [cytosol] + 2 H+ [periplasm] => 2 H+ [cytosol] + NAD+ [cytosol] + NADPH [cytosol] | several | 1.6.1.1 | BM073_RS13040 and WP_091654982.1 | -
Thioredoxin reductase (NADPH) | H+ + NADPH + Oxidized thioredoxin => NADP+ + Reduced thioredoxin | cytosol | 1.8.1.9 | trxB or BM073_RS04735 or WP_091651957.1 or BM073_RS14690 or (trxB and BM073_RS06495) or (trxB and trxA) | -

Subsystem: Oxidative Phosphorylation